EMBL GEMs Brevibacterium mcbrellneri ATCC 49030: Tyrosine, Tryptophan, and Phenylalanine Metabolism
Organism: Brevibacterium mcbrellneri ATCC 49030
19 reactions and 19 genes.
The model file names no subsystems; reactions are grouped by the subsystem or pathway that their identifiers have in BiGG, VMH, KEGG or MetaCyc, so a group may be only a fragment of its pathway.

1. 3-deoxy-D-arabino-heptulosonate 7-phosphate synthetase (DDPA), EC 2.5.1.54
   D-Erythrose 4-phosphate + H2O + Phosphoenolpyruvate => 2-Dehydro-3-deoxy-D-arabino-heptonate 7-phosphate + Phosphate  (cytosol)

2. 3-dehydroquinate synthase (DHQS), EC 4.2.3.4
   2-Dehydro-3-deoxy-D-arabino-heptonate 7-phosphate => 3-Dehydroquinate + Phosphate  (cytosol)
   Genes: WP_005885136.1

3. 3-dehydroquinate dehydratase, irreversible (DHQTi), EC 4.2.1.10
   3-Dehydroquinate => 3-Dehydroshikimate + H2O  (cytosol)
   Genes: WP_005882780.1

4. Shikimate dehydrogenase (SHK3Dr), EC 1.1.1.282
   3-Dehydroshikimate + H+ + NADPH <=> NADP+ + Shikimate  (cytosol)
   Genes: WP_005885128.1

5. Shikimate kinase (SHKK), EC 2.7.1.71
   ATP + Shikimate => ADP + H+ + Shikimate 5-phosphate  (cytosol)
   Genes: WP_050775398.1

6. 3-phosphoshikimate 1-carboxyvinyltransferase (PSCVT), EC 2.5.1.19
   Phosphoenolpyruvate + Shikimate 5-phosphate <=> 5-O-(1-Carboxyvinyl)-3-phosphoshikimate + Phosphate  (cytosol)
   Genes: WP_040347662.1

7. Chorismate synthase (CHORS), EC 4.2.3.5
   5-O-(1-Carboxyvinyl)-3-phosphoshikimate => Chorismate + Phosphate  (cytosol)
   Genes: WP_005885132.1

8. Anthranilate synthase (ANS), EC 4.1.3.27
   Chorismate + L-Glutamine => Anthranilate + L-Glutamate + H+ + Pyruvate  (cytosol)
   Genes: WP_005885858.1 or WP_005885925.1 or WP_005886077.1

9. Anthranilate phosphoribosyltransferase (ANPRT), EC 2.4.2.18
   Anthranilate + 5-Phospho-alpha-D-ribose 1-diphosphate => Diphosphate + N-(5-Phospho-D-ribosyl)anthranilate  (cytosol)
   Genes: WP_005886077.1 or WP_040348596.1

10. Phosphoribosylanthranilate isomerase (irreversible) (PRAIi), EC 5.3.1.24
   N-(5-Phospho-D-ribosyl)anthranilate => 1-(2-Carboxyphenylamino)-1-deoxy-D-ribulose 5-phosphate  (cytosol)
   Genes: WP_005883661.1

11. Indole-3-glycerol-phosphate synthase (IGPS), EC 4.1.1.48
   1-(2-Carboxyphenylamino)-1-deoxy-D-ribulose 5-phosphate + H+ => C'-(3-Indolyl)-glycerol 3-phosphate + CO2 + H2O  (cytosol)
   Genes: WP_005885922.1

12. Tryptophan synthase (indoleglycerol phosphate) (TRPS1), EC 4.2.1.20
   C'-(3-Indolyl)-glycerol 3-phosphate + L-Serine => Glyceraldehyde 3-phosphate + H2O + L-Tryptophan  (cytosol)
   Genes: WP_005885920.1 and WP_005885921.1

13. Tryptophan synthase (indoleglycerol phosphate) (TRPS3), EC 4.2.1.20
   C'-(3-Indolyl)-glycerol 3-phosphate => Glyceraldehyde 3-phosphate + Indole  (cytosol)
   Genes: WP_005885920.1 and WP_005885921.1

14. Tryptophan synthase (indole) (TRPS2), EC 4.2.1.20
   Indole + L-Serine => H2O + L-Tryptophan  (cytosol)
   Genes: WP_005885920.1 and WP_005885921.1

15. Phenylalanine transaminase (PHETA1), EC 2.6.1.9
   2-Oxoglutarate + L-Phenylalanine <=> L-Glutamate + Phenylpyruvate  (cytosol)
   Genes: WP_005882986.1 or WP_005886487.1

16. Tyrosine transaminase (TYRTA), EC 2.6.1.1, 2.6.1.5, 2.6.1.57
   2-Oxoglutarate + L-Tyrosine <=> 3-(4-Hydroxyphenyl)pyruvate + L-Glutamate  (cytosol)
   Genes: WP_005886487.1

17. Chorismate mutase (CHORM), EC 5.4.99.5
   Chorismate => Prephenate  (cytosol)
   Genes: WP_040347903.1

18. Prephenate dehydrogenase (PPND), EC 1.3.1.12
   NAD+ + Prephenate => 3-(4-Hydroxyphenyl)pyruvate + CO2 + NADH  (cytosol)
   Genes: WP_005886515.1 or WP_040347903.1

19. Prephenate dehydratase (PPNDH), EC 4.2.1.91
   H+ + Prephenate => CO2 + H2O + Phenylpyruvate  (cytosol)
   Genes: WP_005884329.1 or WP_040347903.1